Organism: cyanobacterium endosymbiont of Epithemia turgida, genome GCF_000829235.1 (Cyanobacteriota); 9 of 11 orthologous groups of one pathway present.

- IlvB, Acetolactate synthase large subunit (COG0028; EC 2.2.1.6): ETSB_RS03445 (WP_044106309.1, 619 aa)
- IlvH, Acetolactate synthase small subunit (COG0440; EC 2.2.1.6): ETSB_RS02655 (WP_044106118.1, 176 aa)
- IlvC, Ketol-acid reductoisomerase (COG0059; EC 1.1.1.86): ETSB_RS03300 (WP_044106275.1, 331 aa)
- IlvD, Dihydroxyacid dehydratase (COG0129; EC 4.2.1.9): ETSB_RS07210 (WP_044107160.1, 561 aa)
- LeuA, Isopropylmalate synthase (COG0119; EC 2.3.3.13): ETSB_RS05185 (WP_044106721.1, 532 aa), ETSB_RS06635 (WP_044107039.1, 377 aa), ETSB_RS07560 (WP_044107233.1, 542 aa)
- LeuC, 3-isopropylmalate dehydratase large subunit (COG0065; EC 4.2.1.33): ETSB_RS05640 (WP_044106830.1, 468 aa)
- LeuD, 3-isopropylmalate dehydratase small subunit (COG0066; EC 4.2.1.33): ETSB_RS03515 (WP_044106329.1, 197 aa)
- IlvE, Branched-chain amino acid aminotransferase (COG0115; EC 2.6.1.42): ETSB_RS01585 (WP_044105898.1, 303 aa)
- AspB, Alanine aminotransferase (COG0436; EC 2.6.1.2): ETSB_RS00240 (WP_044105553.1, 411 aa), ETSB_RS02760 (WP_044106144.1, 394 aa), ETSB_RS03465 (WP_044106315.1, 388 aa)
Not found in this genome: IlvA (COG1171), TyrB (COG1448)

Pathway or system: Isoleucine, leucine, valine biosynthesis.
